Organism: Dianthus caryophyllus
Source: PlantRegMap (part 3 of 3)
Method: promoter scan with the factor's binding motif, no further support

Genes with the motif in their promoter, continued:
Dca4775, Dca47756, Dca4776, Dca47765, Dca47768, Dca47770, Dca47771, Dca47780, Dca47784, Dca47787, Dca47800, Dca4781, Dca47815, Dca47818, Dca47823, Dca47828, Dca47843, Dca47861, Dca47880, Dca47888, Dca47890, Dca47903, Dca47920, Dca47936, Dca47939,
Dca47949, Dca47963, Dca47966, Dca4798, Dca47980, Dca47982, Dca47993, Dca47995, Dca48003, Dca48007, Dca48009, Dca48010, Dca48011, Dca48012, Dca48026, Dca48035, Dca48045, Dca4805, Dca48071, Dca48083, Dca48098, Dca48106, Dca48108, Dca48115, Dca4814,
Dca48140, Dca48143, Dca48144, Dca48150, Dca48151, Dca48163, Dca48165, Dca48171, Dca48172, Dca48173, Dca48181, Dca48190, Dca48192, Dca4824, Dca48245, Dca48253, Dca48274, Dca48282, Dca48307, Dca4831, Dca48326, Dca48329, Dca48335, Dca48351, Dca48360,
Dca48368, Dca4840, Dca48403, Dca4841, Dca48410, Dca48411, Dca48412, Dca48425, Dca48430, Dca48445, Dca48448, Dca48452, Dca48477, Dca48479, Dca48491, Dca48503, Dca48520, Dca48537, Dca48542, Dca4855, Dca48554, Dca48570, Dca48572, Dca48577, Dca48579,
Dca48605, Dca48610, Dca48618, Dca48622, Dca48623, Dca48624, Dca48637, Dca4864, Dca48641, Dca48648, Dca48657, Dca48660, Dca48661, Dca48664, Dca48685, Dca4869, Dca48721, Dca48728, Dca48738, Dca4875, Dca48764, Dca48777, Dca48782, Dca48787, Dca48792,
Dca48810, Dca48811, Dca48820, Dca48826, Dca48827, Dca48854, Dca48879, Dca48882, Dca48907, Dca48909, Dca48911, Dca48920, Dca48930, Dca48936, Dca48937, Dca48942, Dca48943, Dca48962, Dca48963, Dca48965, Dca48967, Dca48968, Dca48969, Dca48971, Dca48976,
Dca48977, Dca48978, Dca48984, Dca49011, Dca49022, Dca49054, Dca49057, Dca49072, Dca49083, Dca49088, Dca49091, Dca49104, Dca49105, Dca49107, Dca49109, Dca4911, Dca49161, Dca4917, Dca49193, Dca49194, Dca49195, Dca4920, Dca49206, Dca4921, Dca49236,
Dca49250, Dca49253, Dca49259, Dca49262, Dca49265, Dca49267, Dca49272, Dca49274, Dca49275, Dca49276, Dca49300, Dca49311, Dca49314, Dca49317, Dca49321, Dca49325, Dca49339, Dca49346, Dca49347, Dca49368, Dca4937, Dca49375, Dca4938, Dca49391, Dca49392,
Dca49446, Dca49449, Dca49461, Dca49470, Dca49475, Dca49478, Dca49479, Dca49488, Dca49509, Dca49517, Dca49525, Dca49536, Dca49537, Dca49538, Dca49541, Dca49547, Dca4955, Dca49567, Dca49568, Dca4957, Dca49574, Dca49591, Dca49596, Dca49597, Dca49600,
Dca49612, Dca49615, Dca49616, Dca49619, Dca4962, Dca49628, Dca49647, Dca49649, Dca49651, Dca49665, Dca4967, Dca49670, Dca49675, Dca49679, Dca49688, Dca49693, Dca49716, Dca49718, Dca49722, Dca49749, Dca49763, Dca49772, Dca4978, Dca49784, Dca49794,
Dca49796, Dca49808, Dca49809, Dca49820, Dca4983, Dca49834, Dca4986, Dca49861, Dca49862, Dca49878, Dca4988, Dca49885, Dca49890, Dca4990, Dca49908, Dca49912, Dca49923, Dca4993, Dca49930, Dca49946, Dca49947, Dca49948, Dca49955, Dca49956, Dca49964,
Dca49972, Dca49983, Dca50004, Dca50010, Dca50015, Dca5002, Dca50028, Dca50031, Dca50036, Dca50048, Dca50065, Dca50085, Dca50096, Dca50105, Dca50106, Dca50125, Dca50135, Dca50143, Dca50149, Dca50152, Dca50154, Dca50156, Dca50159, Dca50164, Dca50175,
Dca50191, Dca50192, Dca50193, Dca50194, Dca50195, Dca50198, Dca50199, Dca50204, Dca50213, Dca50214, Dca50236, Dca50265, Dca50266, Dca50273, Dca50285, Dca50297, Dca50298, Dca50302, Dca50305, Dca50311, Dca50331, Dca50339, Dca50350, Dca50369, Dca5037,
Dca50373, Dca50383, Dca50387, Dca50388, Dca50392, Dca50394, Dca50396, Dca50398, Dca50400, Dca50419, Dca50421, Dca50422, Dca50423, Dca50433, Dca50437, Dca50492, Dca50494, Dca505, Dca5050, Dca50504, Dca50512, Dca50518, Dca50523, Dca50541, Dca50544,
Dca50553, Dca50560, Dca5057, Dca50579, Dca50582, Dca50583, Dca50593, Dca50608, Dca50610, Dca50612, Dca50613, Dca50617, Dca50620, Dca50645, Dca50676, Dca50679, Dca50691, Dca50699, Dca50703, Dca5071, Dca50720, Dca50723, Dca50740, Dca50747, Dca50749,
Dca50750, Dca50756, Dca50763, Dca50764, Dca50782, Dca50811, Dca50816, Dca50822, Dca50827, Dca50836, Dca50839, Dca50849, Dca50875, Dca50876, Dca50884, Dca50886, Dca50892, Dca50894, Dca509, Dca50901, Dca50907, Dca50922, Dca50923, Dca50925, Dca50942,
Dca50943, Dca50987, Dca50988, Dca50999, Dca51001, Dca5101, Dca51036, Dca51040, Dca51057, Dca51064, Dca51065, Dca51071, Dca51072, Dca51106, Dca51110, Dca51119, Dca51135, Dca51158, Dca51159, Dca51184, Dca51189, Dca51192, Dca51193, Dca51197, Dca5120,
Dca51206, Dca51224, Dca51227, Dca51232, Dca51236, Dca51241, Dca51243, Dca51258, Dca51266, Dca51282, Dca51298, Dca513, Dca51302, Dca51331, Dca51342, Dca51354, Dca51358, Dca5136, Dca51369, Dca51390, Dca51398, Dca5140, Dca51414, Dca51418, Dca51428,
Dca51430, Dca51439, Dca51459, Dca51466, Dca51469, Dca51471, Dca51487, Dca51488, Dca5149, Dca51495, Dca5150, Dca51500, Dca51501, Dca51507, Dca51521, Dca51527, Dca51531, Dca51534, Dca51535, Dca51537, Dca51546, Dca51556, Dca5156, Dca51570, Dca51583,
Dca51592, Dca51596, Dca51597, Dca51600, Dca51604, Dca51614, Dca51630, Dca51643, Dca51651, Dca51670, Dca51689, Dca51690, Dca51692, Dca51699, Dca5170, Dca51702, Dca51712, Dca51719, Dca51787, Dca51790, Dca51795, Dca51796, Dca51797, Dca51807, Dca51823,
Dca51827, Dca5183, Dca51832, Dca51846, Dca51851, Dca5186, Dca51863, Dca51867, Dca51887, Dca51889, Dca5190, Dca51900, Dca5194, Dca51967, Dca5197, Dca51974, Dca51985, Dca51992, Dca51997, Dca52017, Dca52019, Dca52028, Dca52031, Dca52036, Dca52057,
Dca52065, Dca52079, Dca5208, Dca5209, Dca5210, Dca52114, Dca52132, Dca52136, Dca52137, Dca52139, Dca52142, Dca52163, Dca52166, Dca52167, Dca52170, Dca52179, Dca52187, Dca5219, Dca52197, Dca52200, Dca52239, Dca52243, Dca52244, Dca52246, Dca52251,
Dca52252, Dca52254, Dca52257, Dca52261, Dca52264, Dca52265, Dca52269, Dca5227, Dca52270, Dca52280, Dca5229, Dca52302, Dca5232, Dca5233, Dca52336, Dca52340, Dca52348, Dca52351, Dca5236, Dca52365, Dca52370, Dca52373, Dca52374, Dca52375, Dca52376,
Dca52378, Dca52379, Dca52395, Dca5240, Dca52401, Dca52402, Dca52415, Dca52416, Dca52428, Dca5243, Dca52438, Dca5247, Dca52471, Dca52481, Dca52482, Dca52517, Dca52537, Dca5255, Dca52550, Dca52552, Dca52564, Dca52574, Dca52579, Dca52589, Dca5259,
Dca52598, Dca5260, Dca52602, Dca52618, Dca52619, Dca52629, Dca52643, Dca52670, Dca52675, Dca5268, Dca52688, Dca52689, Dca52695, Dca52708, Dca52713, Dca52716, Dca52741, Dca52742, Dca52743, Dca52756, Dca52759, Dca52767, Dca52777, Dca5280, Dca52800,
Dca52805, Dca52806, Dca52812, Dca52817, Dca52818, Dca52826, Dca52836, Dca52837, Dca52847, Dca52848, Dca52849, Dca52852, Dca52853, Dca52860, Dca52871, Dca52877, Dca52882, Dca5289, Dca52891, Dca52901, Dca52905, Dca52907, Dca52908, Dca52911, Dca52916,
Dca52917, Dca52919, Dca52922, Dca52923, Dca52932, Dca52953, Dca52963, Dca52969, Dca52981, Dca53000, Dca53001, Dca53003, Dca5302, Dca5303, Dca53049, Dca53067, Dca53070, Dca531, Dca53108, Dca53109, Dca53111, Dca53121, Dca5313, Dca53131, Dca53136,
Dca53150, Dca53163, Dca53172, Dca53182, Dca53184, Dca53189, Dca5319, Dca53199, Dca5320, Dca53202, Dca53204, Dca53208, Dca53211, Dca53212, Dca53214, Dca53215, Dca53221, Dca53229, Dca53240, Dca53242, Dca53246, Dca53249, Dca53264, Dca53267, Dca53273,
Dca53274, Dca53282, Dca53286, Dca53309, Dca53320, Dca53323, Dca5333, Dca53331, Dca53340, Dca53354, Dca5336, Dca53363, Dca53376, Dca53386, Dca53392, Dca53405, Dca53408, Dca53410, Dca53421, Dca53431, Dca53434, Dca53441, Dca53442, Dca53457, Dca53476,
Dca53494, Dca53500, Dca53503, Dca53522, Dca53524, Dca53526, Dca53533, Dca5355, Dca53551, Dca53558, Dca53579, Dca53585, Dca5359, Dca53592, Dca53599, Dca53614, Dca53620, Dca53621, Dca53622, Dca53629, Dca53634, Dca53636, Dca53638, Dca53639, Dca53648,
Dca53652, Dca53654, Dca53663, Dca53668, Dca53672, Dca53688, Dca53689, Dca5369, Dca53708, Dca53713, Dca53730, Dca53732, Dca53737, Dca53769, Dca53785, Dca53787, Dca53797, Dca5380, Dca53805, Dca53813, Dca53826, Dca53832, Dca53861, Dca53892, Dca53893,
Dca53904, Dca53908, Dca53909, Dca53920, Dca53922, Dca53939, Dca53958, Dca53962, Dca53970, Dca53990, Dca53998, Dca53999, Dca54, Dca54005, Dca54015, Dca54016, Dca54045, Dca54049, Dca54053, Dca54059, Dca54070, Dca54071, Dca54072, Dca54075, Dca5408,
Dca5410, Dca54102, Dca54105, Dca54109, Dca54113, Dca5412, Dca5413, Dca54141, Dca54146, Dca54147, Dca54155, Dca54159, Dca54160, Dca54166, Dca54171, Dca54173, Dca54192, Dca54195, Dca54204, Dca54209, Dca54219, Dca5422, Dca54248, Dca54249, Dca54252,
Dca54253, Dca5427, Dca54271, Dca54274, Dca54276, Dca54283, Dca54284, Dca54291, Dca543, Dca54323, Dca54324, Dca54330, Dca54331, Dca54342, Dca5436, Dca54360, Dca54362, Dca5437, Dca54384, Dca54396, Dca54397, Dca54408, Dca54418, Dca54421, Dca54423,
Dca54425, Dca54426, Dca54431, Dca54438, Dca54444, Dca54454, Dca54461, Dca54476, Dca54480, Dca54487, Dca54491, Dca54492, Dca54499, Dca5450, Dca54506, Dca54507, Dca54510, Dca54513, Dca54530, Dca54551, Dca54557, Dca54573, Dca54578, Dca54583, Dca54599,
Dca54615, Dca54625, Dca54641, Dca54647, Dca54661, Dca54669, Dca54675, Dca54676, Dca54695, Dca54700, Dca54705, Dca54711, Dca54712, Dca54720, Dca54721, Dca5473, Dca54735, Dca54745, Dca54776, Dca54799, Dca54803, Dca54807, Dca5481, Dca5483, Dca5485,
Dca54857, Dca54863, Dca54864, Dca54867, Dca54868, Dca5487, Dca54882, Dca54888, Dca5489, Dca54891, Dca54898, Dca54903, Dca54919, Dca5492, Dca54922, Dca54931, Dca54982, Dca54992, Dca54993, Dca54996, Dca55, Dca55014, Dca55020, Dca55028, Dca55032,
Dca55037, Dca55040, Dca55041, Dca55055, Dca55060, Dca55062, Dca55071, Dca55083, Dca55088, Dca55099, Dca55103, Dca55119, Dca55124, Dca55125, Dca55129, Dca55160, Dca55163, Dca55166, Dca55174, Dca55191, Dca55192, Dca55194, Dca55201, Dca55207, Dca55229,
Dca55232, Dca55235, Dca55257, Dca5526, Dca5527, Dca5528, Dca55280, Dca55301, Dca55302, Dca55311, Dca55314, Dca55320, Dca55322, Dca55334, Dca55336, Dca55337, Dca55339, Dca55340, Dca5535, Dca55353, Dca55355, Dca5536, Dca55360, Dca55367, Dca55368,
Dca55376, Dca55387, Dca55388, Dca55397, Dca55410, Dca55429, Dca55433, Dca55434, Dca55441, Dca55442, Dca5545, Dca55451, Dca55473, Dca55474, Dca55478, Dca55482, Dca55485, Dca55489, Dca55500, Dca55501, Dca55518, Dca55533, Dca55536, Dca55546, Dca55547,
Dca55549, Dca55552, Dca55560, Dca55566, Dca55572, Dca55583, Dca55585, Dca55586, Dca55589, Dca55592, Dca55602, Dca55606, Dca55621, Dca5563, Dca55641, Dca55646, Dca55649, Dca55650, Dca55694, Dca55711, Dca55713, Dca55715, Dca55723, Dca55736, Dca55737,
Dca55744, Dca55749, Dca55755, Dca55756, Dca5576, Dca55764, Dca55765, Dca55766, Dca55773, Dca55781, Dca55782, Dca55786, Dca5580, Dca55813, Dca55824, Dca55826, Dca5583, Dca55839, Dca55842, Dca55843, Dca55844, Dca55845, Dca55859, Dca55876, Dca5588,
Dca55883, Dca55886, Dca55898, Dca55910, Dca55911, Dca55912, Dca55927, Dca55937, Dca5595, Dca55955, Dca55957, Dca55958, Dca55963, Dca55977, Dca55980, Dca55988, Dca56, Dca5601, Dca56014, Dca56034, Dca5604, Dca5605, Dca56050, Dca56052, Dca56061,
Dca56062, Dca56069, Dca56073, Dca56076, Dca56080, Dca56084, Dca56089, Dca56099, Dca56106, Dca56116, Dca56123, Dca56138, Dca56142, Dca5615, Dca56200, Dca56226, Dca56233, Dca5625, Dca56260, Dca56266, Dca56274, Dca5628, Dca5631, Dca56315, Dca56335,
Dca56337, Dca56341, Dca56351, Dca56352, Dca56354, Dca56365, Dca56381, Dca56383, Dca56388, Dca56395, Dca56408, Dca56411, Dca56415, Dca56421, Dca56426, Dca56427, Dca56428, Dca56440, Dca56476, Dca56485, Dca56489, Dca56495, Dca56497, Dca56498, Dca56501,
Dca56502, Dca56506, Dca56522, Dca56542, Dca5655, Dca56556, Dca56559, Dca56563, Dca56566, Dca56573, Dca56575, Dca56583, Dca56586, Dca56590, Dca56592, Dca56594, Dca566, Dca56616, Dca56620, Dca56621, Dca56642, Dca56647, Dca56674, Dca56683, Dca56688,
Dca56697, Dca56700, Dca56710, Dca56717, Dca56719, Dca56739, Dca56755, Dca5676, Dca56761, Dca56767, Dca56778, Dca56782, Dca56788, Dca568, Dca56814, Dca56815, Dca56817, Dca5682, Dca56821, Dca56840, Dca56849, Dca5685, Dca56850, Dca56870, Dca56872,
Dca56882, Dca56887, Dca56901, Dca56906, Dca56907, Dca56909, Dca56914, Dca56922, Dca56928, Dca56943, Dca56953, Dca56954, Dca56955, Dca56956, Dca56969, Dca56970, Dca56973, Dca56993, Dca56998, Dca570, Dca57009, Dca57011, Dca5702, Dca57032, Dca57039,
Dca57040, Dca57048, Dca5705, Dca57057, Dca5706, Dca57067, Dca57077, Dca5709, Dca57090, Dca57094, Dca57097, Dca57101, Dca57103, Dca57107, Dca57112, Dca57114, Dca57116, Dca57125, Dca57142, Dca57146, Dca57157, Dca5716, Dca57164, Dca57166, Dca57177,
Dca57178, Dca57186, Dca57193, Dca57196, Dca5720, Dca57200, Dca5721, Dca57215, Dca5722, Dca57221, Dca57223, Dca57235, Dca57239, Dca57241, Dca57242, Dca57262, Dca57269, Dca5727, Dca57281, Dca57287, Dca57290, Dca57299, Dca57305, Dca57328, Dca57331,
Dca5734, Dca57353, Dca57363, Dca57381, Dca57391, Dca57394, Dca57399, Dca57407, Dca57412, Dca57417, Dca57426, Dca57427, Dca57432, Dca57440, Dca57448, Dca57452, Dca57453, Dca5746, Dca57466, Dca57472, Dca57486, Dca57498, Dca57524, Dca57535, Dca57539,
Dca57540, Dca57561, Dca57570, Dca57571, Dca57596, Dca57619, Dca57640, Dca57646, Dca57648, Dca57660, Dca57668, Dca57676, Dca57677, Dca5768, Dca57683, Dca57686, Dca57692, Dca57694, Dca57725, Dca57740, Dca57746, Dca57753, Dca57758, Dca57773, Dca57774,
Dca57790, Dca57803, Dca57818, Dca57822, Dca57823, Dca57832, Dca57837, Dca57838, Dca57847, Dca57850, Dca57856, Dca57858, Dca57862, Dca57867, Dca57869, Dca57871, Dca57874, Dca57876, Dca57883, Dca57884, Dca5789, Dca57897, Dca57898, Dca57925, Dca57926,
Dca57927, Dca57930, Dca5794, Dca57942, Dca57946, Dca57947, Dca57949, Dca57951, Dca57955, Dca57957, Dca5797, Dca57973, Dca57977, Dca58022, Dca58024, Dca5803, Dca58040, Dca58047, Dca58048, Dca58051, Dca58074, Dca58087, Dca5809, Dca58128, Dca58147,
Dca58176, Dca58177, Dca58179, Dca58181, Dca58183, Dca58184, Dca58188, Dca58198, Dca58209, Dca58211, Dca58236, Dca58242, Dca58259, Dca5833, Dca58356, Dca58357, Dca58361, Dca58363, Dca58377, Dca58386, Dca58398, Dca58401, Dca58411, Dca58415, Dca58443,
Dca58464, Dca58469, Dca58471, Dca58474, Dca58520, Dca58530, Dca58531, Dca58540, Dca58544, Dca58547, Dca58549, Dca58550, Dca58551, Dca58552, Dca58553, Dca58554, Dca58557, Dca58559, Dca58563, Dca58579, Dca58582, Dca58590, Dca58596, Dca5860, Dca5861,
Dca58622, Dca58631, Dca58634, Dca5864, Dca58671, Dca58680, Dca58685, Dca5869, Dca58702, Dca58704, Dca58729, Dca58730, Dca58773, Dca58775, Dca58781, Dca58787, Dca58797, Dca58814, Dca58819, Dca58824, Dca5883, Dca58834, Dca58841, Dca58845, Dca58850,
Dca58854, Dca58859, Dca58865, Dca58874, Dca58875, Dca58878, Dca58883, Dca58884, Dca58887, Dca5889, Dca58916, Dca58918, Dca58919, Dca58943, Dca58944, Dca58954, Dca58955, Dca58960, Dca58981, Dca58999, Dca59002, Dca5902, Dca59035, Dca59075, Dca59077,
Dca59084, Dca5909, Dca59096, Dca59106, Dca5911, Dca59110, Dca59125, Dca59130, Dca59134, Dca59148, Dca59150, Dca59153, Dca59161, Dca59169, Dca59170, Dca59172, Dca59182, Dca59186, Dca59189, Dca59190, Dca59191, Dca59203, Dca59204, Dca5921, Dca59231,
Dca59233, Dca59237, Dca5925, Dca5926, Dca59263, Dca59266, Dca59275, Dca59288, Dca59293, Dca59313, Dca5932, Dca59328, Dca59337, Dca59341, Dca59343, Dca59355, Dca59366, Dca59372, Dca59374, Dca59383, Dca59403, Dca5943, Dca59452, Dca59456, Dca59465,
Dca59471, Dca59483, Dca59484, Dca59486, Dca59499, Dca59501, Dca59502, Dca59513, Dca59522, Dca59539, Dca59543, Dca59545, Dca5956, Dca59569, Dca59575, Dca59580, Dca59589, Dca59595, Dca59607, Dca5962, Dca59658, Dca59660, Dca59662, Dca59669, Dca59670,
Dca59671, Dca59679, Dca5968, Dca59685, Dca59690, Dca59697, Dca5970, Dca59701, Dca59704, Dca59719, Dca59726, Dca59730, Dca59732, Dca59734, Dca59739, Dca59748, Dca59758, Dca59761, Dca59772, Dca59774, Dca59817, Dca59818, Dca59820, Dca59843, Dca59844,
Dca59846, Dca59847, Dca5985, Dca59851, Dca59857, Dca59862, Dca59872, Dca59875, Dca59879, Dca59881, Dca59882, Dca5989, Dca59898, Dca59900, Dca59913, Dca59918, Dca59919, Dca5992, Dca59934, Dca59936, Dca59945, Dca59965, Dca59980, Dca59986, Dca59990,
Dca60011, Dca60014, Dca60029, Dca60033, Dca60037, Dca60054, Dca6006, Dca60067, Dca60070, Dca60072, Dca60073, Dca60082, Dca60138, Dca60140, Dca60145, Dca60149, Dca60155, Dca60159, Dca60163, Dca60173, Dca60188, Dca60189, Dca60194, Dca60195, Dca60196,
Dca60199, Dca60207, Dca60221, Dca60229, Dca6023, Dca60239, Dca60247, Dca60267, Dca60270, Dca60273, Dca60276, Dca60284, Dca60292, Dca603, Dca60311, Dca60313, Dca60331, Dca60335, Dca60351, Dca60359, Dca60360, Dca60364, Dca60368, Dca60373, Dca60376,
Dca6039, Dca60392, Dca60393, Dca60401, Dca60419, Dca60423, Dca60424, Dca60428, Dca60437, Dca60438, Dca60440, Dca60445, Dca60449, Dca60451, Dca60462, Dca60463, Dca60472, Dca60475, Dca60490, Dca60496, Dca60514, Dca60523, Dca60525, Dca60529, Dca60534,
Dca60551, Dca60552, Dca60574, Dca60577, Dca60579, Dca60581, Dca60587, Dca60590, Dca60593, Dca60600, Dca60601, Dca60602, Dca60626, Dca60639, Dca6064, Dca60640, Dca60649, Dca60651, Dca60655, Dca60661, Dca60674, Dca60680, Dca60685, Dca6069, Dca60696,
Dca60697, Dca60705, Dca60706, Dca60717, Dca60720, Dca60727, Dca60740, Dca60749, Dca60770, Dca60779, Dca60796, Dca6081, Dca60810, Dca60819, Dca6082, Dca60821, Dca60824, Dca60829, Dca60847, Dca60854, Dca60863, Dca60864, Dca60865, Dca60892, Dca60952,
Dca6096, Dca60973, Dca60976, Dca60980, Dca60992, Dca60999, Dca61, Dca6100, Dca61004, Dca61017, Dca61019, Dca6102, Dca61028, Dca61032, Dca61040, Dca61044, Dca61045, Dca61049, Dca61060, Dca61065, Dca61067, Dca61073, Dca61082, Dca61089, Dca611,
Dca61112, Dca61118, Dca61146, Dca61154, Dca61163, Dca61170, Dca61171, Dca61174, Dca61179, Dca61199, Dca61200, Dca61203, Dca61225, Dca61229, Dca61244, Dca61246, Dca61272, Dca61277, Dca6128, Dca61298, Dca613, Dca61309, Dca61326, Dca61328, Dca61335,
Dca61336, Dca61337, Dca6134, Dca61340, Dca61343, Dca61354, Dca61362, Dca61363, Dca61379, Dca6138, Dca61387, Dca61392, Dca61393, Dca61403, Dca61406, Dca61417, Dca61430, Dca61437, Dca61467, Dca61468, Dca61469, Dca61474, Dca61475, Dca61491, Dca61495,
Dca61531, Dca61532, Dca61534, Dca6154, Dca61558, Dca6157, Dca61572, Dca61580, Dca61590, Dca61598, Dca61602, Dca61605, Dca61608, Dca61621, Dca61626, Dca61638, Dca6164, Dca61645, Dca61650, Dca61670, Dca61681, Dca61690, Dca61692, Dca61697, Dca61699,
Dca6172, Dca61722, Dca61724, Dca61731, Dca61733, Dca61734, Dca61737, Dca61739, Dca61740, Dca61742, Dca61747, Dca6175, Dca61751, Dca61765, Dca61791, Dca61797, Dca61831, Dca61836, Dca61860, Dca61879, Dca61905, Dca61906, Dca61937, Dca61938, Dca61964,
Dca61967, Dca61968, Dca61970, Dca61987, Dca61990, Dca61991, Dca62001, Dca62013, Dca62018, Dca62040, Dca62043, Dca62047, Dca62053, Dca62061, Dca62069, Dca62079, Dca6208, Dca62094, Dca6210, Dca62125, Dca62135, Dca62136, Dca6215, Dca62155, Dca62166,
Dca62175, Dca62176, Dca62179, Dca62194, Dca62216, Dca62220, Dca62223, Dca62248, Dca62256, Dca62267, Dca62270, Dca62280, Dca62299, Dca62305, Dca62309, Dca62311, Dca62320, Dca6234, Dca62355, Dca62362, Dca62363, Dca6238, Dca62384, Dca62385, Dca62388,
Dca62390, Dca62391, Dca62392, Dca62398, Dca62404, Dca62414, Dca62415, Dca62417, Dca62424, Dca62427, Dca62435, Dca62442, Dca62452, Dca6246, Dca62471, Dca62482, Dca62486, Dca62492, Dca625, Dca62501, Dca62504, Dca62531, Dca62568, Dca62593, Dca62598,
Dca62615, Dca6262, Dca627, Dca6277, Dca6295, Dca6302, Dca6342, Dca6345, Dca6352, Dca6355, Dca636, Dca6366, Dca6367, Dca637, Dca6374, Dca6375, Dca6389, Dca6390, Dca6399, Dca6404, Dca6412, Dca6429, Dca6436, Dca6441, Dca646,
Dca6471, Dca6481, Dca6482, Dca6485, Dca6489, Dca6490, Dca6494, Dca6499, Dca65, Dca6500, Dca6508, Dca651, Dca6521, Dca6528, Dca6529, Dca6541, Dca6557, Dca6562, Dca6563, Dca6566, Dca6572, Dca6573, Dca6574, Dca6575, Dca658,
Dca6587, Dca6590, Dca6593, Dca6594, Dca661, Dca6610, Dca6615, Dca6618, Dca6621, Dca6631, Dca6639, Dca665, Dca668, Dca6708, Dca672, Dca6723, Dca6731, Dca6733, Dca6734, Dca675, Dca6752, Dca6757, Dca6798, Dca6799, Dca682,
Dca6826, Dca683, Dca6835, Dca6841, Dca6848, Dca6857, Dca6860, Dca6873, Dca6888, Dca6906, Dca691, Dca6927, Dca6945, Dca6946, Dca6959, Dca696, Dca6960, Dca6971, Dca6972, Dca6982, Dca6983, Dca6986, Dca6990, Dca6998, Dca7000,
Dca7007, Dca7012, Dca7014, Dca702, Dca7027, Dca7028, Dca7029, Dca7034, Dca7045, Dca7052, Dca7073, Dca7077, Dca7080, Dca7081, Dca7085, Dca7086, Dca7095, Dca7097, Dca71, Dca7101, Dca7104, Dca7112, Dca713, Dca7136, Dca7138,
Dca7161, Dca7165, Dca7167, Dca7171, Dca72, Dca7206, Dca7213, Dca7215, Dca7216, Dca722, Dca7243, Dca7246, Dca7247, Dca7248, Dca7252, Dca7261, Dca7283, Dca7288, Dca7289, Dca7296, Dca7300, Dca7310, Dca7322, Dca7326, Dca7330,
Dca7335, Dca7339, Dca7360, Dca7373, Dca7377, Dca7383, Dca7384, Dca7385, Dca7393, Dca7404, Dca7405, Dca741, Dca7410, Dca7414, Dca7416, Dca7437, Dca7438, Dca7439, Dca7441, Dca7443, Dca7448, Dca7449, Dca7452, Dca7465, Dca7467,
Dca7477, Dca7479, Dca7482, Dca7492, Dca750, Dca7509, Dca752, Dca7537, Dca7555, Dca7561, Dca7564, Dca7570, Dca7571, Dca7592, Dca7595, Dca7612, Dca7613, Dca7625, Dca7638, Dca7649, Dca7677, Dca7678, Dca7689, Dca7690, Dca7701,
Dca7706, Dca7707, Dca7712, Dca7713, Dca7716, Dca7723, Dca7739, Dca774, Dca7743, Dca7744, Dca7746, Dca775, Dca7751, Dca7771, Dca7774, Dca7775, Dca7777, Dca7778, Dca7809, Dca7810, Dca7814, Dca7816, Dca7817, Dca7826, Dca7830,
Dca7831, Dca7834, Dca785, Dca786, Dca7898, Dca7900, Dca7918, Dca7929, Dca7936, Dca7938, Dca7945, Dca7949, Dca7963, Dca7980, Dca7996, Dca7998, Dca8, Dca800, Dca8003, Dca8007, Dca8008, Dca8015, Dca8034, Dca8036, Dca804,
Dca8080, Dca8090, Dca8094, Dca8098, Dca81, Dca8106, Dca8112, Dca8113, Dca8114, Dca812, Dca8126, Dca8145, Dca8153, Dca8157, Dca8164, Dca817, Dca8170, Dca8179, Dca8184, Dca8186, Dca8193, Dca820, Dca8203, Dca8209, Dca8219,
Dca8220, Dca8221, Dca8232, Dca8238, Dca8255, Dca8258, Dca8259, Dca8278, Dca8284, Dca8285, Dca829, Dca8290, Dca8291, Dca8297, Dca830, Dca8300, Dca8301, Dca8302, Dca8303, Dca8307, Dca8311, Dca8313, Dca833, Dca8330, Dca8351,
Dca8353, Dca8389, Dca8404, Dca8407, Dca8430, Dca8434, Dca8439, Dca8443, Dca8453, Dca8463, Dca8480, Dca8485, Dca8492, Dca8494, Dca8507, Dca8510, Dca8515, Dca8524, Dca8528, Dca8540, Dca8541, Dca8544, Dca855, Dca8559, Dca8561,
Dca8567, Dca857, Dca8575, Dca858, Dca8585, Dca8586, Dca8595, Dca8599, Dca8601, Dca8602, Dca861, Dca8626, Dca8632, Dca8644, Dca8652, Dca8663, Dca8671, Dca8674, Dca8675, Dca8683, Dca8684, Dca8686, Dca8688, Dca869, Dca8690,
Dca8698, Dca8699, Dca87, Dca8703, Dca8705, Dca8722, Dca8728, Dca8737, Dca8752, Dca8762, Dca8780, Dca8792, Dca8796, Dca88, Dca8818, Dca8824, Dca8834, Dca8840, Dca8850, Dca8852, Dca8873, Dca8875, Dca8890, Dca8898, Dca8905,
Dca8921, Dca8925, Dca894, Dca8953, Dca8973, Dca8979, Dca8995, Dca90, Dca9000, Dca9008, Dca9020, Dca9021, Dca9022, Dca9036, Dca9038, Dca9039, Dca905, Dca9052, Dca9057, Dca9080, Dca9081, Dca9084, Dca9091, Dca9098, Dca9106,
Dca9107, Dca9108, Dca9115, Dca9116, Dca9127, Dca9131, Dca9133, Dca9135, Dca9138, Dca9139, Dca914, Dca9141, Dca9142, Dca9143, Dca9144, Dca9155, Dca9157, Dca9165, Dca9185, Dca9187, Dca9195, Dca9196, Dca9202, Dca9209, Dca9247,
Dca9249, Dca9258, Dca9281, Dca9286, Dca9298, Dca9300, Dca9301, Dca9302, Dca9307, Dca9312, Dca9315, Dca9319, Dca932, Dca9320, Dca9330, Dca9335, Dca9340, Dca9344, Dca9346, Dca9347, Dca9386, Dca9393, Dca9398, Dca9408, Dca941,
Dca9419, Dca9422, Dca9425, Dca9435, Dca9445, Dca9452, Dca9458, Dca9460, Dca9468, Dca9471, Dca9479, Dca9483, Dca9495, Dca9503, Dca9575, Dca96, Dca9600, Dca9608, Dca9610, Dca9621, Dca9628, Dca9630, Dca9642, Dca9648, Dca9657,
Dca9662, Dca9683, Dca9700, Dca9721, Dca9722, Dca9723, Dca9724, Dca9726, Dca973, Dca9733, Dca9737, Dca9741, Dca9754, Dca976, Dca9762, Dca9771, Dca9786, Dca980, Dca9803, Dca9804, Dca9806, Dca9810, Dca9815, Dca9821, Dca9823,
Dca9824, Dca9825, Dca9833, Dca9858, Dca986, Dca9864, Dca9879, Dca9887, Dca9889, Dca9907, Dca9918, Dca9921, Dca9926, Dca9928, Dca9930, Dca9935, Dca9944, Dca9946, Dca9956, Dca9964

Regulon: Dca34377 targets
